Selenocysteinyl-tRNA(Sec) biosynthesis in Anaerobacillus alkaliphilus

Class: Aminoacyl-tRNA biosynthesis. Proteins placed by automatic annotation (unreviewed entries).

Sub-pathway: L-seryl-tRNA(Sec) from L-serine and tRNA(Sec)
Step 1 of 1: serine--tRNA ligase (EC 6.1.1.11). Genes: serS (DS745_10550, A0A4Q0VTD4)
  tRNA(Sec) + L-serine + ATP = L-seryl-tRNA(Sec) + AMP + diphosphate + H(+) [RHEA:42580]
  tRNA(Ser) + L-serine + ATP = L-seryl-tRNA(Ser) + AMP + diphosphate + H(+) [RHEA:12292]

Sub-pathway: selenocysteinyl-tRNA(Sec) from L-seryl-tRNA(Sec) (bacterial route)
Step 1 of 1: L-seryl-tRNA(Sec) selenium transferase (EC 2.9.1.1). Genes: selA (DS745_16120, A0A4V1LFY5)
  L-seryl-tRNA(Sec) + selenophosphate + H(+) = L-selenocysteinyl-tRNA(Sec) + phosphate [RHEA:22728]
